# External stimuli response > damage > elicitor peptide precursor (proPEP)

Organism: Citrus clementina
Source: MapMan bin assignment (PLAZA 5.0)

Genes assigned to this bin (3):
- Ciclev10002948m.g
- Ciclev10013263m.g
- LOC18043798 (probable E3 ubiquitin-protein ligase RHC2A)

Identifier: 26.8.1
Parent bin: External stimuli response > damage
